Thiamine metabolism - Mediterraneibacter gnavus
KEGG pathway rgn00730
Organism: Mediterraneibacter gnavus (Prokaryotes > Bacteria > Clostridia > Mediterraneibacter)
Projected from a reference pathway through KEGG orthologs, so not all of it need apply to this organism.
Class: Metabolism > Metabolism of cofactors and vitamins

Thiamine salvage pathway, HMP/HET => TMP (module M00899, complete in this genome):
1) 5-(2-Hydroxyethyl)-4-methylthiazole => 4-Methyl-5-(2-phosphooxyethyl)thiazole. ATP + 5-(2-Hydroxyethyl)-4-methylthiazole <=> ADP + 4-Methyl-5-(2-phosphooxyethyl)thiazole (R04448, EC 2.7.1.50). Catalysed by hydroxyethylthiazole kinase: RGna_06730.
2) New starting compound: 4-Amino-5-hydroxymethyl-2-methylpyrimidine => 4-Amino-2-methyl-5-(phosphooxymethyl)pyrimidine. ATP + 4-Amino-5-hydroxymethyl-2-methylpyrimidine <=> ADP + 4-Amino-2-methyl-5-(phosphooxymethyl)pyrimidine (R03471, EC 2.7.1.49). Catalysed by hydroxymethylpyrimidine/phosphomethylpyrimidine kinase: thiD (RGna_06715).
3) 4-Amino-2-methyl-5-(phosphooxymethyl)pyrimidine => 4-Amino-5-hydroxymethyl-2-methylpyrimidine diphosphate. ATP + 4-Amino-2-methyl-5-(phosphooxymethyl)pyrimidine <=> ADP + 4-Amino-5-hydroxymethyl-2-methylpyrimidine diphosphate (R04509, EC 2.7.4.7). Catalysed by hydroxymethylpyrimidine/phosphomethylpyrimidine kinase: thiD.
4) 4-Amino-5-hydroxymethyl-2-methylpyrimidine diphosphate + 4-Methyl-5-(2-phosphooxyethyl)thiazole => Thiamin monophosphate. 4-Amino-5-hydroxymethyl-2-methylpyrimidine diphosphate + 4-Methyl-5-(2-phosphooxyethyl)thiazole <=> Diphosphate + Thiamin monophosphate (R03223, EC 2.5.1.3). Catalysed by thiamine-phosphate pyrophosphorylase: thiE (RGna_06725).

Thiamine biosynthesis, prokaryotes, AIR (+ DXP/tyrosine) => TMP/TPP (module M00127, partly present):
1) Sulfur-carrier protein => Adenylyl-[sulfur-carrier protein]. Reaction R07459. No gene is listed for this step.
2) Adenylyl-[sulfur-carrier protein] => Thiocarboxy-[sulfur-carrier protein]. [Enzyme]-S-sulfanylcysteine + Adenylyl-[sulfur-carrier protein] + Reduced acceptor <=> AMP + Thiocarboxy-[sulfur-carrier protein] + [Enzyme]-cysteine + Acceptor (R07461, EC 2.8.1.4). Catalysed by tRNA uracil 4-sulfurtransferase: RGna_15585.
3) New starting compound: L-Tyrosine => Iminoglycine. L-Tyrosine + S-Adenosyl-L-methionine + Reduced acceptor <=> Iminoglycine + 4-Cresol + 5'-Deoxyadenosine + L-Methionine + Acceptor (R10246, EC 4.1.99.19). Catalysed by 2-iminoacetate synthase: hydG (RGna_12565).
4) 1-Deoxy-D-xylulose 5-phosphate + Iminoglycine + Thiocarboxy-[sulfur-carrier protein] => 2-[(2R,5Z)-2-Carboxy-4-methylthiazol-5(2H)-ylidene]ethyl phosphate. Reaction R10247. No gene is listed for this step.
5) 2-[(2R,5Z)-2-Carboxy-4-methylthiazol-5(2H)-ylidene]ethyl phosphate => 2-(2-Carboxy-4-methylthiazol-5-yl)ethyl phosphate. Reaction R09977. No gene is listed for this step.
6) New starting compound: Aminoimidazole ribotide => 4-Amino-2-methyl-5-(phosphooxymethyl)pyrimidine. Aminoimidazole ribotide + S-Adenosyl-L-methionine <=> 4-Amino-2-methyl-5-(phosphooxymethyl)pyrimidine + 5'-Deoxyadenosine + L-Methionine + Formate + CO (R03472, EC 4.1.99.17). Catalysed by phosphomethylpyrimidine synthase: RGna_17390.
7) 4-Amino-2-methyl-5-(phosphooxymethyl)pyrimidine => 4-Amino-5-hydroxymethyl-2-methylpyrimidine diphosphate. Reaction R04509 (thiD), as in step 3 of module M00899.
8) 4-Amino-5-hydroxymethyl-2-methylpyrimidine diphosphate + 2-(2-Carboxy-4-methylthiazol-5-yl)ethyl phosphate => Thiamin monophosphate. 4-Amino-5-hydroxymethyl-2-methylpyrimidine diphosphate + 2-(2-Carboxy-4-methylthiazol-5-yl)ethyl phosphate <=> Thiamin monophosphate + Diphosphate + CO2 (R10712, EC 2.5.1.3). Catalysed by thiamine-phosphate pyrophosphorylase: thiE.
9) Thiamin monophosphate => Thiamin diphosphate. Reaction R00617. No gene is listed for this step.

Further reactions:
* Thiamin monophosphate => Thiamine. Thiamin monophosphate + H2O <=> Thiamine + Orthophosphate (R02135, EC 3.1.3.100). Catalysed by ribosome biogenesis GTPase / thiamine phosphate phosphatase: rsgA (RGna_06270).
* Thiamine => Thiamin diphosphate. ATP + Thiamine <=> AMP + Thiamin diphosphate (R00619, EC 2.7.6.2). Catalysed by thiamine pyrophosphokinase: RGna_06260.
* Thiamin diphosphate => Thiamin monophosphate. Thiamin diphosphate + H2O <=> Thiamin monophosphate + Orthophosphate (R00615, EC 3.6.1.-). Catalysed by ribosome biogenesis GTPase / thiamine phosphate phosphatase: rsgA.
* Thiamin diphosphate => Thiamin triphosphate. Thiamin diphosphate + ADP <=> Thiamin triphosphate + AMP (R11319, EC 2.7.4.3). Catalysed by adenylate kinase: RGna_08200.
* D-Glyceraldehyde 3-phosphate + Pyruvate => 1-Deoxy-D-xylulose 5-phosphate. Pyruvate + D-Glyceraldehyde 3-phosphate <=> 1-Deoxy-D-xylulose 5-phosphate + CO2 (R05636, EC 2.2.1.7). Catalysed by 1-deoxy-D-xylulose-5-phosphate synthase: dxs (RGna_04125), RGna_11445.
* [Enzyme]-cysteine + L-Cysteine => [Enzyme]-S-sulfanylcysteine. [Enzyme]-cysteine + L-Cysteine <=> [Enzyme]-S-sulfanylcysteine + L-Alanine (R07460, EC 2.8.1.7). Catalysed by cysteine desulfurase: nifS (RGna_04750), RGna_15580.

Modules complete in this genome:
* Thiamine salvage pathway, HMP/HET => TMP (M00899)
